Organism: Solanum tuberosum

Inferred computationally, by protein orthology, from the curated rice pathway; names of forms and residue numbers follow that pathway's proteins.

Steps (the source gives no order; links and order are inferred where one step's product is used by another):

(1) JAZ/MYC binds NINJA
Inputs: JAZ/MYC complex + Homologues of NINJA (Os03g0419100)
Outputs: JAZ/MYC/NINJA complex
Takes place in: nucleoplasm
Where:
  JAZ/MYC complex = complex of Ghost homologue of JAZ, MYC like
  MYC like = any of Homologues of MYC like (OS01G0235700), Homologues of MYC2
  Homologues of MYC like (OS01G0235700) = any of LOC102587940, LOC102601015, LOC102585423
  Homologues of MYC2 = any of LOC102601372, LOC102597649
  Homologues of NINJA (Os03g0419100) = any of PGSC0003DMG400028315, LOC102584110, PGSC0003DMG401017804
  JAZ/MYC/NINJA complex = complex of JAZ/MYC complex, Homologues of NINJA (Os03g0419100)
Next: step 2

(2) JAZ/MYC/NINJA binds TPL
Inputs: JAZ/MYC/NINJA complex + LOC102590171
Outputs: JAZ/MYC/NINJA/TPL complex
Takes place in: nucleoplasm
Where:
  JAZ/MYC/NINJA/TPL complex = complex of JAZ/MYC/NINJA complex, LOC102590171
Next: step 3

(3) JAZ/MYC/NINJA/TPL binds HDA19
Inputs: JAZ/MYC/NINJA/TPL complex + HDA19 like
Outputs: JAZ/MYC/NINJA/TPL - HDA19
Takes place in: nucleoplasm
Where:
  HDA19 like = any of LOC102606021, Homologues of HDA19 (Os08g0344100)
  Homologues of HDA19 (Os08g0344100) = any of LOC102587267, LOC102605718
  JAZ/MYC/NINJA/TPL - HDA19 = complex of JAZ/MYC/NINJA/TPL complex, HDA19 like
Next: step 4

(4) MYC induced transcription of JA induced genes
Inputs: MYC like
Outputs: MYC induced transcription
Takes place in: nucleoplasm
Inhibitors (-): JAZ/MYC/NINJA/TPL - HDA19

(5) Nuclear uptake of JAV1
Inputs: LOC107062088 [cytosol]
Outputs: LOC107062088 [nucleoplasm]
Next: step 6

(6) JAV1 binds WRKY
Inputs: LOC107062088 + WRKY
Outputs: JAV1 - WRKY
Takes place in: nucleoplasm
Where:
  WRKY = any of LOC102578532, LOC102582592, Homologues of WRKY69 (Os08g0386200), Homologues of OSWRKY71, LOC102581569
  Homologues of WRKY69 (Os08g0386200) = any of LOC102587289, LOC102602986, LOC102586959, LOC102593434, LOC102605179
  Homologues of OSWRKY71 = any of LOC102600986, PGSC0003DMG400028633, LOC102580885, LOC102599114, LOC102590949
  JAV1 - WRKY = complex of LOC107062088, WRKY

(7) Jasmonate conjugation
Inputs: (-)-jasmonate + ATP + L-Ile
Outputs: Jasmonyl-isoleucine + AMP + PPi
Takes place in: cytosol
Catalysed by: Homologues of JAR1 (Os01g0221100), ligase activity, forming carbon-nitrogen bonds (EC 6.3)
Where:
  L-Ile = L-isoleucine zwitterion
  Jasmonyl-isoleucine = (-)-Jasmonoyl-L-isoleucine
  Homologues of JAR1 (Os01g0221100) = any of PGSC0003DMG400019881, LOC102578750, LOC102600861

(8) Ubiquitination and proteosomal degradation of JAV1
Inputs: LOC107062088
Takes place in: cytosol

(9) Transcription of OsOPR
Inputs: LOC102586989
Outputs: Transcription of OsOPR
Takes place in: nucleoplasm
Activators (+): MYC like
Inhibitors (-): JAZ/MYC complex

(10) Transcription of PDF 2.1 like
Outputs: PDF 2.1 Like
Takes place in: nucleoplasm
Activators (+): ORA59/ERF Like
Where:
  PDF 2.1 Like = any of LOC102603276, LOC102604459
  ORA59/ERF Like = any of Homologues of ORA59/ERF Like (Os03g0860100), LOC102591016
  Homologues of ORA59/ERF Like (Os03g0860100) = any of LOC107061527, LOC102595429, PGSC0003DMG400013256, PGSC0003DMG400014610, LOC102583543, LOC107059006, LOC102594619

(11) ORA59/ERF Like [nucleoplasm] upregulation of ERF [nucleoplasm]
Inputs: ORA59/ERF Like
Outputs: upregulation of ERF
Takes place in: nucleoplasm

Members (40): LOC102578532, LOC102578750, LOC102580885, LOC102581569, LOC102582592, LOC102583543, LOC102584110, LOC102585423, LOC102586959, LOC102586989, LOC102587267, LOC102587289, LOC102587940, LOC102590171, LOC102590949, LOC102591016, LOC102593434, LOC102594619, LOC102595429, LOC102597649, LOC102599114, LOC102600861, LOC102600986, LOC102601015, LOC102601372, LOC102602986, LOC102603276, LOC102604459, LOC102605179, LOC102605718, LOC102606021, LOC107059006, LOC107061527, LOC107062088, PGSC0003DMG400013256, PGSC0003DMG400014610, PGSC0003DMG400019881, PGSC0003DMG400028315, PGSC0003DMG400028633, PGSC0003DMG401017804

Name of the pathway: Jasmonic acid signaling
Plant Reactome R-STU-6787011

Part of: Hormone signaling, transport, and metabolism